# Glycoside Hydrolase family GH13_29

CAZy family.
Mechanism: Retaining a
Clan: GH-H
3D Structure Status: ( β / α ) 8 barrel
Catalytic Nucleophile/Base: Asp (experimental)
Catalytic Proton Donor: Glu (experimental)
Note: New: many members have been assigned to subfamilies as described by Stam et al. (2006) Protein Eng Des Sel. 19, 555-562 (PMID: 17085431)

Activities (name, then the residues and bonds around the reacting bond, then the reactant):
EC 3.2.1.20: a-glucosidase [aDGlcp 1,X alcohol H2O
EC 3.2.1.93: phosphotrehalose a-1,1-(6 phospho)-glucosidase [aDGlcp_6P 1,1 aDGlcp] H2O
Characterized enzymes:
trehalose-6-P hydrolase (TreA;BlTreA;BLi00797;BL03069), EC 3.2.1.93 - Bacillus licheniformis DSM 13 = ATCC 14580; GenBank AAU39732.1; UniProt Q65MI2; PDB 5BRP, 5BRQ
α-glucosidase, EC 3.2.1.20 - Bacillus sp. DG0303; GenBank AAF71997.1; UniProt Q9L872
trehalose-6-phosphate hydrolase (TreA;BSU07810), EC 3.2.1.93 - Bacillus subtilis subsp. subtilis str. 168; GenBank CAB12610.1; UniProt A0A6M3Z8J1, P39795
trehalose-6-phosphate hydrolase (TreC), EC 3.2.1.93 - Escherichia coli str. K-12 substr. MG1655; GenBank AAC77196.1; UniProt P28904
trehalose-6-phosphate hydrolase (TreC;KP1_0530), EC 3.2.1.93 - Klebsiella pneumoniae subsp. pneumoniae NTUH-K2044; GenBank BAG86620.1; UniProt B6ZN43, C4X1I2
LBA1014 (TreC;La1014), EC 3.2.1.93 - Lactobacillus acidophilus NCFM; GenBank AAV42863.1; UniProt Q5FKB1
trehalose-6-phosphate hydrolase (TreA), EC 3.2.1.93 - Pseudomonas fluorescens ATCC 17400; GenBank AAG31032.1; UniProt Q9F8X2
MGAS10750_Spy1875 (DexS), EC 3.2.1.93 - Streptococcus pyogenes MGAS10750; GenBank ABF38825.1; UniProt Q1J4B1